UDP-N-acetyl-alpha-D-glucosamine biosynthesis in Enterovibrio norvegicus FF-454

Class: Nucleotide-sugar biosynthesis. Proteins placed by automatic annotation (unreviewed entries).

Sub-pathway: UDP-N-acetyl-alpha-D-glucosamine from N-acetyl-alpha-D-glucosamine 1-phosphate
Step 1 of 1: UDP-N-acetylglucosamine diphosphorylase (EC 2.7.7.23); glucosamine-1-phosphate N-acetyltransferase (EC 2.3.1.157). Genes: glmU (A1OK_14265, A0A1E5C1S0)
  N-acetyl-alpha-D-glucosamine 1-phosphate + UTP + H(+) = UDP-N-acetyl-alpha-D-glucosamine + diphosphate [RHEA:13509]
  alpha-D-glucosamine 1-phosphate + acetyl-CoA = N-acetyl-alpha-D-glucosamine 1-phosphate + CoA + H(+) [RHEA:13725]
